Organism: Syntrophobotulus glycolicus DSM 8271, genome GCF_000190635.1 (Clostridia); 10 of 16 orthologous groups of one pathway present.

- RsmA, 16S rRNA A1518 and A1519 N6-dimethyltransferase RsmA/KsgA/DIM1 (COG0030; EC 2.1.1.182): SGLY_RS00940 (WP_013623427.1, 297 aa), SGLY_RS01675 (WP_013623552.1, 257 aa)
  adenosine(1518)/adenosine(1519) in 16S rRNA + 4 S-adenosyl-L-methionine = N(6)-dimethyladenosine(1518)/N(6)-dimethyladenosine(1519) in 16S rRNA + 4 S-adenosyl-L-homocysteine + 4 H(+)
- RsmB, 16S rRNA C967 or C1407 C5-methylase, RsmB/RsmF family (COG0144; EC 2.1.1.176): SGLY_RS11745 (WP_041445374.1, 452 aa), SGLY_RS12945 (WP_013625719.1, 520 aa)
  cytidine(967) in 16S rRNA + S-adenosyl-L-methionine = 5-methylcytidine(967) in 16S rRNA + S-adenosyl-L-homocysteine + H(+)
- RsmD, 16S rRNA G966 N2-methylase RsmD (COG0742; EC 2.1.1.171): SGLY_RS11650 (WP_013625473.1, 186 aa)
  guanosine(966) in 16S rRNA + S-adenosyl-L-methionine = N(2)-methylguanosine(966) in 16S rRNA + S-adenosyl-L-homocysteine + H(+)
- RsmE, 16S rRNA U1498 N3-methylase RsmE (COG1385; EC 2.1.1.193): SGLY_RS12225 (WP_013625584.1, 245 aa)
  uridine(1498) in 16S rRNA + S-adenosyl-L-methionine = N(3)-methyluridine(1498) in 16S rRNA + S-adenosyl-L-homocysteine + H(+)
- RsmG, 16S rRNA G527 N7-methylase RsmG (COG0357; EC 2.1.1.170): SGLY_RS16835 (WP_013626350.1, 251 aa)
  guanosine(527) in 16S rRNA + S-adenosyl-L-methionine = N(7)-methylguanosine(527) in 16S rRNA + S-adenosyl-L-homocysteine
- RmsH, 16S rRNA C1402 N4-methylase RsmH (COG0275; EC 2.1.1.199): SGLY_RS03290 (WP_013623873.1, 310 aa)
  cytidine(1402) in 16S rRNA + S-adenosyl-L-methionine = N(4)-methylcytidine(1402) in 16S rRNA + S-adenosyl-L-homocysteine + H(+)
- RsmI, 16S rRNA C1402 (ribose-2'-O) methylase RsmI (COG0313; EC 2.1.1.198): SGLY_RS00870 (WP_013623414.1, 289 aa)
  cytidine(1402) in 16S rRNA + S-adenosyl-L-methionine = 2'-O-methylcytidine(1402) in 16S rRNA + S-adenosyl-L-homocysteine + H(+)
- RimM, 16S rRNA maturation factor RimM (COG0806): SGLY_RS11565 (WP_041445370.1, 167 aa)
- RsuA, 16S rRNA U516 or 23S rRNA U2605 pseudouridylate synthase RsuA (COG1187; EC 5.4.99.19): SGLY_RS08355 (WP_041445251.1, 246 aa)
  uridine(516) in 16S rRNA = pseudouridine(516) in 16S rRNA
- YbeY, 16S rRNA maturation RNase YbeY (COG0319): SGLY_RS12175 (WP_013625574.1, 168 aa)
Not found in this genome: RsmC (COG2813), IMP4 (COG2136), Nop10 (COG2260), Tsr3 (COG2042), GAR1 (COG3277), RlmE (COG0293)

Pathway or system: 16S rRNA modification.
